Menaquinone biosynthesis in Ligilactobacillus salitolerans

Class: Quinol/quinone metabolism. Proteins placed by automatic annotation (unreviewed entries).

Sub-pathway: menaquinol from 1,4-dihydroxy-2-naphthoate
Step 2 of 2: demethylmenaquinone methyltransferase (EC 2.1.1.163). Genes: ubiE (LFYK43_02340, A0A401IQI9)
  a 2-demethylmenaquinol + S-adenosyl-L-methionine = a menaquinol + S-adenosyl-L-homocysteine + H(+) [RHEA:42640]

Not placed at a step:
Member: o-succinylbenzoate--CoA ligase (EC 6.2.1.26). Genes: menE (LFYK43_12010, A0A401IT87)
  2-succinylbenzoate + ATP + CoA = 2-succinylbenzoyl-CoA + AMP + diphosphate [RHEA:17009]
Member: 1,4-dihydroxy-2-naphthoyl-CoA synthase (EC 4.1.3.36). Genes: menB (LFYK43_12020, A0A401IT71)
  2-succinylbenzoyl-CoA + H(+) = 1,4-dihydroxy-2-naphthoyl-CoA + H2O [RHEA:26562]
Other members. Genes: menA (LFYK43_06710, A0A401IRQ0)
